Protein sumoylation in Coptotermes formosanus

Class: Protein modification. Proteins placed by automatic annotation (unreviewed entries).

Other members. Genes: Cfor_04039 (A0A6L2PEK7), Cfor_10632 (A0A6L2Q3A8)
